One carbon pool by folate - Subtercola endophyticus
KEGG pathway suba00670
Organism: Subtercola endophyticus (Prokaryotes > Bacteria > Actinomycetota > Subtercola)
Projected from a reference pathway through KEGG orthologs, so not all of it need apply to this organism.
Class: Metabolism > Metabolism of cofactors and vitamins

## Methionine degradation (module M00035, partly present)
1. L-Methionine => S-Adenosyl-L-methionine. Orthophosphate + Diphosphate + S-Adenosyl-L-methionine <=> ATP + L-Methionine + H2O (R00177, EC 2.5.1.6). Catalysed by S-adenosylmethionine synthetase: metK (LQ955_05990).
2. S-Adenosyl-L-methionine => S-Adenosyl-L-homocysteine. Reaction R04858. No gene is listed for this step.
3. S-Adenosyl-L-homocysteine => L-Homocysteine. S-Adenosyl-L-homocysteine + H2O <=> Adenosine + L-Homocysteine (R00192, EC 3.13.2.1). Catalysed by adenosylhomocysteinase: LQ955_10725, ahcY (LQ955_11755).
4. L-Serine + L-Homocysteine => L-Cystathionine. L-Serine + L-Homocysteine <=> L-Cystathionine + H2O (R01290, EC 4.2.1.22). Catalysed by cystathionine beta-synthase: LQ955_13015.

## C1-unit interconversion, prokaryotes (module M00140, partly present)
1. Tetrahydrofolate <=> 5,10-Methylenetetrahydrofolate. 5,10-Methylenetetrahydrofolate + Glycine + H2O <=> Tetrahydrofolate + L-Serine (R00945, EC 2.1.2.1). Catalysed by glycine hydroxymethyltransferase: LQ955_01000.
2. 5,10-Methylenetetrahydrofolate <=> 5,10-Methenyltetrahydrofolate. 5,10-Methylenetetrahydrofolate + NADP+ <=> 5,10-Methenyltetrahydrofolate + NADPH (R01220, EC 1.5.1.5). Catalysed by methylenetetrahydrofolate dehydrogenase (NADP+) / methenyltetrahydrofolate cyclohydrolase: folD (LQ955_12195).
3. 5,10-Methenyltetrahydrofolate <=> 10-Formyltetrahydrofolate. 5,10-Methenyltetrahydrofolate + H2O <=> 10-Formyltetrahydrofolate + H+ (R01655, EC 3.5.4.9). Catalysed by methylenetetrahydrofolate dehydrogenase (NADP+) / methenyltetrahydrofolate cyclohydrolase: folD.
4. 10-Formyltetrahydrofolate <=> Tetrahydrofolate. Reaction R00943. No gene is listed for this step.

## Further reactions
- Tetrahydrofolate <=> 5,10-Methylenetetrahydrofolate. [Protein]-S8-aminomethyldihydrolipoyllysine + Tetrahydrofolate <=> Dihydrolipoylprotein + 5,10-Methylenetetrahydrofolate + Ammonia (R04125, EC 2.1.2.10). Catalysed by glycine cleavage system T protein (aminomethyltransferase): gcvT (LQ955_03610).
- 5,10-Methylenetetrahydrofolate <=> Dihydrofolate. dUMP + 5,10-Methylenetetrahydrofolate <=> Dihydrofolate + dTMP (R02101, EC 2.1.1.45). Catalysed by thymidylate synthase: LQ955_00155, LQ955_06135.
- Dihydrofolate <=> Tetrahydrofolate. Tetrahydrofolate + NAD+ <=> Dihydrofolate + NADH + H+ (R00936, EC 1.5.1.3). Catalysed by dihydrofolate reductase: LQ955_00150.
- Dihydrofolate <=> Tetrahydrofolate. Tetrahydrofolate + NADP+ <=> Dihydrofolate + NADPH + H+ (R00939, EC 1.5.1.3). Catalysed by dihydrofolate reductase: LQ955_00150.
- 5,10-Methenyltetrahydrofolate => Folinic acid. Folinic acid <=> 5,10-Methenyltetrahydrofolate + H2O (R02300, EC 2.1.2.10). Catalysed by glycine cleavage system T protein (aminomethyltransferase): gcvT.
- 5,10-Methenyltetrahydrofolate => Tetrahydrofolate. 5'-Phosphoribosylglycinamide + 5,10-Methenyltetrahydrofolate + H2O <=> 5'-Phosphoribosyl-N-formylglycinamide + Tetrahydrofolate (R04326, EC 2.1.2.2). Catalysed by phosphoribosylglycinamide formyltransferase 1: purN (LQ955_00935).
- 10-Formyltetrahydrofolate => Tetrahydrofolate. 10-Formyltetrahydrofolate + H2O <=> Formate + Tetrahydrofolate (R00944, EC 3.5.1.10). Catalysed by formyltetrahydrofolate deformylase: purU (LQ955_12200).
- 10-Formyltetrahydrofolate <=> Tetrahydrofolate. 10-Formyltetrahydrofolate + 5'-Phosphoribosylglycinamide <=> Tetrahydrofolate + 5'-Phosphoribosyl-N-formylglycinamide (R04325, EC 2.1.2.2). Catalysed by phosphoribosylglycinamide formyltransferase 1: purN.
- 10-Formyltetrahydrofolate <=> Tetrahydrofolate. 10-Formyltetrahydrofolate + 1-(5'-Phosphoribosyl)-5-amino-4-imidazolecarboxamide <=> Tetrahydrofolate + 1-(5'-Phosphoribosyl)-5-formamido-4-imidazolecarboxamide (R04560, EC 2.1.2.3). Catalysed by phosphoribosylaminoimidazolecarboxamide formyltransferase / IMP cyclohydrolase: purH (LQ955_00940).
- Folate => Tetrahydrofolate. Tetrahydrofolate + 2 NAD+ <=> Folate + 2 NADH + 2 H+ (R00937, EC 1.5.1.3). Catalysed by dihydrofolate reductase: LQ955_00150.
- Folate => Tetrahydrofolate. Tetrahydrofolate + 2 NADP+ <=> Folate + 2 NADPH + 2 H+ (R00940, EC 1.5.1.3). Catalysed by dihydrofolate reductase: LQ955_00150.
- Folate <=> Dihydrofolate. Dihydrofolate + NAD+ <=> Folate + NADH + H+ (R02235, EC 1.5.1.3). Catalysed by dihydrofolate reductase: LQ955_00150.
- Folate <=> Dihydrofolate. Dihydrofolate + NADP+ <=> Folate + NADPH + H+ (R02236, EC 1.5.1.3). Catalysed by dihydrofolate reductase: LQ955_00150.

## Other genes on the map
- gcvP (LQ955_03620): aminomethyl-transferring glycine dehydrogenase [K00281; EC 1.4.4.2]
- gcvP (LQ955_06690): aminomethyl-transferring glycine dehydrogenase [K00281; EC 1.4.4.2]
- lpdA (LQ955_03310): dihydrolipoyl dehydrogenase [K00382; EC 1.8.1.4]
- lpdA (LQ955_05495): dihydrolipoyl dehydrogenase [K00382; EC 1.8.1.4]

## Modules complete in this genome
- Glycine cleavage system (M00621)
